Organism: Candidatus Venteria ishoeyi. Proteins placed by automatic annotation (unreviewed entries).

Sub-pathway: D-ribose 5-phosphate from D-ribulose 5-phosphate (non-oxidative stage)
Step 1 of 1: ribose-5-phosphate isomerase (EC 5.3.1.6). Genes: rpiA (MBHS_04537, A0A1H6FHW8)
  aldehydo-D-ribose 5-phosphate = D-ribulose 5-phosphate [RHEA:14657]

Sub-pathway: D-ribulose 5-phosphate from D-glucose 6-phosphate (oxidative stage)
Step 1 of 3: glucose-6-phosphate dehydrogenase (NADP(+)) (EC 1.1.1.49); glucose-6-phosphate dehydrogenase [NAD(P)(+)] (EC 1.1.1.363). Genes: zwf (MBHS_01780, A0A1H6FA94)
  D-glucose 6-phosphate + NADP(+) = 6-phospho-D-glucono-1,5-lactone + NADPH + H(+) [RHEA:15841]
Step 2 of 3: 6-phosphogluconolactonase (EC 3.1.1.31). Genes: pgl (MBHS_02631, A0A1H6FCM4)
  6-phospho-D-glucono-1,5-lactone + H2O = 6-phospho-D-gluconate + H(+) [RHEA:12556]
Step 3 of 3: phosphogluconate dehydrogenase (NADP(+)-dependent, decarboxylating) (EC 1.1.1.44). Genes: gndA_2 (MBHS_04704, A0A1H6FHA0)
  6-phospho-D-gluconate + NADP(+) = D-ribulose 5-phosphate + CO2 + NADPH [RHEA:10116]

Pathway: pentose phosphate pathway (carbohydrate degradation) in Candidatus Venteria ishoeyi.
